Protein neddylation in Struthio camelus australis

Class: Protein modification. Proteins placed by automatic annotation (unreviewed entries).

Other members. Genes: N308_02382 (A0A093JRE4), N308_01296 (A0A093JXV8)
